A KEGG organism pathway
Organism: Rickettsia amblyommatis Ac37 (Prokaryotes > Bacteria > Alphaproteobacteria > Rickettsia)
Projected from a reference pathway through KEGG orthologs, so not all of it need apply to this organism.

Reactions:
- Acetyl-CoA <=> Acetoacetyl-CoA. 2 Acetyl-CoA <=> CoA + Acetoacetyl-CoA (R00238, EC 2.3.1.9). Catalysed by acetyl-CoA C-acetyltransferase: AL573_06595.
- Succinate semialdehyde => Succinate. Succinate semialdehyde + NAD+ + H2O <=> Succinate + NADH + H+ (R00713, EC 1.2.1.16). Catalysed by succinate-semialdehyde dehydrogenase / glutarate-semialdehyde dehydrogenase: AL573_03680.
- Succinate semialdehyde => Succinate. Succinate semialdehyde + NADP+ + H2O <=> Succinate + NADPH + H+ (R00714, EC 1.2.1.16, 1.2.1.79). Catalysed by succinate-semialdehyde dehydrogenase / glutarate-semialdehyde dehydrogenase: AL573_03680.
- Acetoacetate <=> Acetoacetyl-CoA. Succinyl-CoA + Acetoacetate <=> Succinate + Acetoacetyl-CoA (R00410, EC 2.8.3.5). Catalysed by 3-oxoacid CoA-transferase subunit A: AL573_05510; 3-oxoacid CoA-transferase subunit B: AL573_05515.
- Succinate <=> Fumarate. Quinone + Succinate <=> Hydroquinone + Fumarate (R02164, EC 1.3.5.1). Catalysed by succinate dehydrogenase flavoprotein subunit: AL573_01350; succinate dehydrogenase iron-sulfur subunit: AL573_00860; succinate dehydrogenase cytochrome b subunit: AL573_01340; succinate dehydrogenase membrane anchor subunit: AL573_01345.
- Crotonoyl-CoA <=> (S)-3-Hydroxybutanoyl-CoA. (S)-3-Hydroxybutanoyl-CoA <=> Crotonoyl-CoA + H2O (R03026, EC 4.2.1.17). Catalysed by 3-hydroxyacyl-CoA dehydrogenase / enoyl-CoA hydratase / 3-hydroxybutyryl-CoA epimerase: AL573_04490.
- (S)-3-Hydroxybutanoyl-CoA <=> Acetoacetyl-CoA. (S)-3-Hydroxybutanoyl-CoA + NAD+ <=> Acetoacetyl-CoA + NADH + H+ (R01975, EC 1.1.1.35). Catalysed by 3-hydroxyacyl-CoA dehydrogenase / enoyl-CoA hydratase / 3-hydroxybutyryl-CoA epimerase: AL573_04490.
- (S)-3-Hydroxybutanoyl-CoA <=> (R)-3-Hydroxybutanoyl-CoA (R03276, EC 5.1.2.3). Catalysed by 3-hydroxyacyl-CoA dehydrogenase / enoyl-CoA hydratase / 3-hydroxybutyryl-CoA epimerase: AL573_04490.

This pathway is Butanoate metabolism - Rickettsia amblyommatis Ac37.
KEGG pathway rab00650
Class: Metabolism > Carbohydrate metabolism
